Cytoskeleton organisation > microfilament network > actin-membrane compartment interaction > NET-type actin-membrane nexus protein families > actin-binding protein (NET4)
Tripterygium wilfordii, MapMan bin assignment (PLAZA 5.0)

Identifier: 20.2.5.1.4
Parent bin: Cytoskeleton organisation > microfilament network > actin-membrane compartment interaction > NET-type actin-membrane nexus protein families

Genes assigned to this bin (2):
- TWI53G1016
- TWI79G0473
